# Glycerophospholipid metabolism - Citrobacter youngae
KEGG pathway cyo00564
Organism: Citrobacter youngae (Prokaryotes > Bacteria > Enterobacteria > Citrobacter)
Genes are placed on KEGG's reference pathway by orthology. The organism may not use every step.
Class: Metabolism > Lipid metabolism

[Phosphatidylethanolamine (PE) biosynthesis, PA => PS => PE (module M00093, complete in this genome)]
1. Phosphatidate => CDP-diacylglycerol. CTP + Phosphatidate <=> Diphosphate + CDP-diacylglycerol (R01799, EC 2.7.7.41). Catalysed by phosphatidate cytidylyltransferase: CD187_19610.
2. CDP-diacylglycerol => Phosphatidylserine. CDP-diacylglycerol + L-Serine <=> CMP + Phosphatidylserine (R01800, EC 2.7.8.8). Catalysed by CDP-diacylglycerol---serine O-phosphatidyltransferase: pssA (CD187_06380).
3. Phosphatidylserine => Phosphatidylethanolamine. Phosphatidylserine <=> Phosphatidylethanolamine + CO2 (R02055, EC 4.1.1.65). Catalysed by phosphatidylserine decarboxylase: psd (CD187_21700).

[Further reactions]
* 1,2-Diacyl-sn-glycerol => Phosphatidate. ATP + 1,2-Diacyl-sn-glycerol <=> ADP + Phosphatidate (R02240, EC 2.7.1.107). Catalysed by diacylglycerol kinase (ATP): CD187_22360.
* Phosphatidylcholine => 1-Acyl-sn-glycero-3-phosphocholine. Phosphatidylcholine + H2O <=> 1-Acyl-sn-glycero-3-phosphocholine + Fatty acid (R01315, EC 3.1.1.4). Catalysed by phospholipase A1/A2: CD187_23650.
* Phosphatidylcholine => 2-Acyl-sn-glycero-3-phosphocholine. Phosphatidylcholine + H2O <=> 2-Acyl-sn-glycero-3-phosphocholine + Fatty acid (R01316, EC 3.1.1.32). Catalysed by phospholipase A1/A2: CD187_23650.
* sn-Glycero-3-phosphocholine => sn-Glycerol 3-phosphate + Choline. sn-Glycero-3-phosphocholine + H2O <=> Choline + sn-Glycerol 3-phosphate (R01030, EC 3.1.4.46). Catalysed by glycerophosphoryl diester phosphodiesterase: CD187_01340, CD187_07920.
* sn-Glycerol 3-phosphate <=> Glycerone phosphate. sn-Glycerol 3-phosphate + NAD+ <=> Glycerone phosphate + NADH + H+ (R00842, EC 1.1.1.94). Catalysed by glycerol-3-phosphate dehydrogenase (NAD(P)+): CD187_00655.
* 1-Acyl-sn-glycerol 3-phosphate => Phosphatidate. Phosphatidate + CoA <=> 1-Acyl-sn-glycerol 3-phosphate + Acyl-CoA (R02241, EC 2.3.1.51). Catalysed by 1-acyl-sn-glycerol-3-phosphate acyltransferase: CD187_03745.
* sn-Glycerol 3-phosphate <=> Glycerone phosphate. sn-Glycerol 3-phosphate + NADP+ <=> Glycerone phosphate + NADPH + H+ (R00844, EC 1.1.1.94). Catalysed by glycerol-3-phosphate dehydrogenase (NAD(P)+): CD187_00655.
* sn-Glycerol 3-phosphate <=> Glycerone phosphate. sn-Glycerol 3-phosphate + FAD <=> Glycerone phosphate + FADH2 (R00848, EC 1.1.5.3). Catalysed by glycerol-3-phosphate dehydrogenase: CD187_01465, CD187_07910; glycerol-3-phosphate dehydrogenase subunit B: CD187_07905; glycerol-3-phosphate dehydrogenase subunit C: glpC (CD187_07900).
* sn-Glycerol 3-phosphate => 1-Acyl-sn-glycerol 3-phosphate. sn-Glycerol 3-phosphate + Acyl-CoA <=> 1-Acyl-sn-glycerol 3-phosphate + CoA (R00851, EC 2.3.1.15). Catalysed by glycerol-3-phosphate O-acyltransferase: CD187_22365.
* sn-Glycerol 3-phosphate => 1-Acyl-sn-glycerol 3-phosphate. Acyl phosphate + sn-Glycerol 3-phosphate <=> 1-Acyl-sn-glycerol 3-phosphate + Orthophosphate (R12241, EC 2.3.1.275). Catalysed by acyl phosphate:glycerol-3-phosphate acyltransferase: CD187_03585.
* Phosphatidylserine => 2-Acyl-sn-glycero-3-phosphoserine. Phosphatidylserine + H2O <=> 2-Acyl-sn-glycero-3-phosphoserine + Fatty acid (R04034, EC 3.1.1.32). Catalysed by phospholipase A1/A2: CD187_23650.
* Ethanolamine <=> Acetaldehyde. Ethanolamine <=> Acetaldehyde + Ammonia (R00749, EC 4.3.1.7). Catalysed by ethanolamine ammonia-lyase large subunit: CD187_07075; ethanolamine ammonia-lyase small subunit: CD187_07080; ethanolamine utilization protein EutA: eutA (CD187_07070).
* Phosphatidylethanolamine => 1-Acyl-sn-glycero-3-phosphoethanolamine. Phosphatidylethanolamine + H2O <=> 1-Acyl-sn-glycero-3-phosphoethanolamine + Fatty acid (R02053, EC 3.1.1.4). Catalysed by phospholipase A1/A2: CD187_23650.
* sn-Glycero-3-phosphoethanolamine => Ethanolamine + sn-Glycerol 3-phosphate. sn-Glycero-3-phosphoethanolamine + H2O <=> Ethanolamine + sn-Glycerol 3-phosphate (R01470, EC 3.1.4.46). Catalysed by glycerophosphoryl diester phosphodiesterase: CD187_01340, CD187_07920.
* Phosphatidylethanolamine => 2-Acyl-sn-glycero-3-phosphoethanolamine. Phosphatidylethanolamine + H2O <=> 2-Acyl-sn-glycero-3-phosphoethanolamine + Fatty acid (R02054, EC 3.1.1.32). Catalysed by phospholipase A1/A2: CD187_23650.
* 2-Acyl-sn-glycero-3-phosphoethanolamine => Phosphatidylethanolamine. Acyl-[acyl-carrier protein] + 2-Acyl-sn-glycero-3-phosphoethanolamine <=> Acyl-carrier protein + Phosphatidylethanolamine (R04864, EC 2.3.1.40). Catalysed by acyl-[acyl-carrier-protein]-phospholipid O-acyltransferase / long-chain-fatty-acid--[acyl-carrier-protein] ligase: CD187_04665.
* CDP-diacylglycerol => Phosphatidate. CDP-diacylglycerol + H2O <=> CMP + Phosphatidate (R01797, EC 3.6.1.26). Catalysed by CDP-diacylglycerol pyrophosphatase: CD187_23110.
* CDP-diacylglycerol => Phosphatidylglycerophosphate. CDP-diacylglycerol + sn-Glycerol 3-phosphate <=> CMP + Phosphatidylglycerophosphate (R01801, EC 2.7.8.5). Catalysed by CDP-diacylglycerol---glycerol-3-phosphate 3-phosphatidyltransferase: pgsA (CD187_09595).
* Phosphatidylglycerophosphate => Phosphatidylglycerol. Phosphatidylglycerophosphate + H2O <=> Phosphatidylglycerol + Orthophosphate (R02029, EC 3.1.3.27). Catalysed by phosphatidylglycerophosphatase A: CD187_18225; phosphatidylglycerophosphatase B: CD187_10945; phosphatidylglycerophosphatase C: CD187_06525.
* Phosphatidylglycerol => Cardiolipin. 2 Phosphatidylglycerol <=> Cardiolipin + Glycerol (R07390, EC 2.7.8.-). Catalysed by cardiolipin synthase A/B: cls (CD187_10800), CD187_16225.
* Phosphatidylglycerol => Cardiolipin. Phosphatidylglycerol + Phosphatidylethanolamine <=> Cardiolipin + Ethanolamine (R11062, EC 2.7.8.-). Catalysed by cardiolipin synthase C: CD187_14710.

[Other genes on the map]
* CD187_23625: lysophospholipase [K01048; EC 3.1.1.5]

[Compounds on the reference map, across all species]
Acyl-CoA; L-Serine; Acetaldehyde; sn-Glycerol 3-phosphate; Glycerone phosphate; Choline; Phosphatidylcholine; Ethanolamine; CDP-diacylglycerol; CDP-choline; Phosphatidylglycerol; Ethanolamine phosphate; Phosphatidylethanolamine; Phosphatidate; CDP-glycerol; CDP-ethanolamine; Choline phosphate; sn-Glycerol 1-phosphate; 1,2-Diacyl-sn-glycerol; sn-Glycero-3-phosphocholine; 1-Acyl-sn-glycerol 3-phosphate; 1-Phosphatidyl-D-myo-inositol; N-Methylethanolamine phosphate; sn-Glycero-3-phosphoethanolamine; Phosphatidyl-N-methylethanolamine; Acetylcholine; Phosphatidylserine; Acylglycerone phosphate; 1-Acylglycerophosphoinositol; L-Serine-phosphoethanolamine; Phosphatidylglycerophosphate; 2-Acyl-sn-glycerol 3-phosphate; 1-Acyl-sn-glycero-3-phosphocholine; 2-Acyl-sn-glycero-3-phosphocholine; Phosphatidyl-N-dimethylethanolamine; 1-Acyl-sn-glycero-3-phosphoethanolamine; 3-(O-Geranylgeranyl)-sn-glycerol 1-phosphate; 2,3-Bis-(O-geranylgeranyl)-sn-glycerol 1-phosphate; 2-Acyl-sn-glycero-3-phosphoethanolamine; 2-Acyl-sn-glycero-3-phosphoserine; Aminoacyl-phosphatidylglycerol; Cardiolipin; Triethanolamine; Diethanolamine; Phosphodimethylethanolamine; CDP-2,3-bis-(O-geranylgeranyl)-sn-glycerol; 1-Acyl-sn-glycero-3-phosphoserine; 1-Acyl-sn-glycero-3-phosphoglycerol; Monolysocardiolipin; Diacylglycerylhomoserine; Diacylglyceryl-N,N,N-trimethylhomoserine; 2,3-Bis-(O-geranylgeranyl)-sn-glycero-1-phospho-L-serine; 2,3-Bis-(O-phytanyl)-sn-glycerol 1-phosphate; Heptaprenylglyceryl phosphate; Heptaprenylglycerol; Diacetylheptaprenylglycerol

[Modules complete in this genome]
* Phosphatidylethanolamine (PE) biosynthesis, PA => PS => PE (M00093)

[Related pathways]
* Glycolysis / Gluconeogenesis; Glycine, serine and threonine metabolism; Glycerolipid metabolism; Inositol phosphate metabolism; Ether lipid metabolism; Pyruvate metabolism
